Regulon: Tp3g01220 targets
Species: Thellungiella parvula
Database: PlantRegMap
Method: promoter motif matches that lie in conserved elements or pass the FunTFBS conservation filter

Targets with a functional binding site (FunTFBS) (37):
Tp3g27980, Tp3g17980, Tp2g00100, Tp4g01250, Tp6g20200, Tp1g36480, Tp3g23010, Tp1g06570, Tp5g12210, Tp2g23130, Tp6g20210, Tp5g34080, Tp6g07500, Tp2g21040, Tp4g02890, Tp3g00600, Tp7g25390, Tp6g13450, Tp4g12390, Tp4g03560, Tp2g06000, Tp4g19360, Tp2g18830, Tp5g24840, Tp2g00960,
Tp3g09640, Tp6g40800, Tp1g00590, Tp6g13050, Tp6g37360, Tp4g00680, Tp6g34870, Tp5g14750, Tp1g23590, Tp6g05810, Tp5g28300, Tp4g02340

Targets with a motif in a conserved element (97):
Tp1g00350, Tp1g02430, Tp1g02560, Tp1g04680, Tp1g06930, Tp1g07000, Tp1g08320, Tp1g08870, Tp1g09280, Tp1g12750, Tp1g14380, Tp1g14390, Tp1g20410, Tp1g23580, Tp1g24520, Tp1g24830, Tp1g27270, Tp1g29070, Tp1g31260, Tp1g37890, Tp2g00090, Tp2g00200, Tp2g00840, Tp2g00970, Tp2g01020,
Tp2g03430, Tp2g12680, Tp2g14970, Tp2g15140, Tp2g22260, Tp2g22470, Tp2g23390, Tp2g24500, Tp2g29380, Tp3g01580, Tp3g03300, Tp3g08050, Tp3g10730, Tp3g10740, Tp3g11550, Tp3g15170, Tp3g15740, Tp3g17200, Tp4g00780, Tp4g00790, Tp4g09290, Tp4g13340, Tp4g14360, Tp4g14770, Tp4g22260,
Tp4g28330, Tp4g28340, Tp4g28910, Tp4g29060, Tp4g29880, Tp5g00540, Tp5g05270, Tp5g06840, Tp5g08890, Tp5g10410, Tp5g11490, Tp5g17930, Tp5g21560, Tp5g22290, Tp5g22320, Tp5g24980, Tp5g26470, Tp5g33760, Tp6g04000, Tp6g13070, Tp6g17150, Tp6g18900, Tp6g19500, Tp6g20830, Tp6g23970,
Tp6g25210, Tp6g29920, Tp6g32740, Tp6g33620, Tp6g36460, Tp6g37600, Tp6g38520, Tp6g39650, Tp7g06630, Tp7g12060, Tp7g21680, Tp7g26490, Tp7g27200, Tp7g28080, Tp7g29380, Tp7g31750, Tp7g32010, Tp7g33660, Tp7g33680, Tp7g34500, Tp7g35050, Tp7g36130
